# Folate transport and metabolism - Sulfurovum lithotrophicum
KEGG pathway slh04981
Organism: Sulfurovum lithotrophicum (Prokaryotes > Bacteria > Campylobacterota > Sulfurovum)
Genes are placed on KEGG's reference pathway by orthology. The organism may not use every step.
Class: Organismal Systems > Digestive system

Genes
* YH65_08065: 5-formyltetrahydrofolate cyclo-ligase [K01934; EC 6.3.3.2]
* glyA (YH65_08825): serine hydroxymethyltransferase [K00600; EC 2.1.2.1]
* YH65_02980: 5-methyltetrahydrofolate--homocysteine methyltransferase [K00548; EC 2.1.1.13]
